Mitotic Metaphase and Anaphase

Organism: Dictyostelium discoideum
Source: Reactome R-DDI-2555396

Inferred computationally, by protein orthology, from the curated human pathway; names of forms and residue numbers follow that pathway's proteins.

Parent pathway: M Phase
Contains the pathways:
- Mitotic Anaphase

Members (sub-pathways included) (72): DDB_G0267886, DDB_G0278255, DDB_G0281833, DDB_G0281889, DDB_G0285563, DDB_G0287165, DDB_G0289029, DDB_G0290325, DDB_G0290547, DDB_G0293138, SUMO, adrm1-1, anapc1, anapc10, anapc11, anapc2, anapc3, anapc4, anapc5, anapc6, anapc8, cdc20, cdc26, chmp2a2, chmp3, chmp4, chmp6, psmA1, psmA2, psmA3, psmA4, psmA5, psmA6, psmA7, psmB2, psmB3, psmB4-1, psmB5, psmB6, psmB7, psmC1, psmC2, psmC3, psmC4, psmC5, psmC6, psmD1, psmD11, psmD12, psmD13, psmD14, psmD2, psmD3, psmD6, psmD7, psmD8-1, ranA, tubA, tubB, ubc9, ubcB, ube2c, ube2s, ubqB, ubqD, ubqF, ubqG, ubqH, ubqI, ubqJ, ubqO, vps4